Gut microbiome atlas model msp_0480: Fatty acid biosynthesis
Organism: unclassified Lachnospiraceae (metagenomic species pangenome msp_0480)
13 reactions.
The model file names no subsystems; reactions are grouped by the subsystem or pathway that their identifiers have in BiGG, VMH, KEGG or MetaCyc, so a group may be only a fragment of its pathway.

1. Acetyl-CoA:carbon-dioxide ligase (ADP-forming) (rxn00533), EC 6.4.1.2
   ATP + Acetyl-CoA + H2CO3 ⇌ ADP + Phosphate + H+ + Malonyl-CoA  (cytosol)

2. Palmitate:CoA ligase (AMP-forming) (rxn00947), EC 6.2.1.3
   ATP + CoA + H+ + Palmitate → PPi + AMP + Palmitoyl-CoA  (cytosol)

3. (3R)-3-Hydroxypalmitoyl-[acyl-carrier-protein]:NADP+ oxidoreductase (rxn05336), EC 1.1.1.100, 2.3.1.85, 2.3.1.86
   NADPH + H+ + 3-oxohexadecanoyl-acp → NADP + R-3-hydroxypalmitoyl-acyl-carrierprotein-  (cytosol)

4. (3R)-3-Hydroxyhexanoyl-[acyl-carrier-protein]:NADP+ oxidoreductase (rxn05337), EC 1.1.1.100, 2.3.1.85, 2.3.1.86
   NADPH + H+ + 3-Oxohexanoyl-[acp] → NADP + D-3-Hydroxyhexanoyl-[acp]  (cytosol)

5. (3R)-3-Hydroxydecanoyl-[acyl-carrier-protein]:NADP+ oxidoreductase (rxn05338), EC 1.1.1.100, 2.3.1.85, 2.3.1.86
   NADPH + H+ + 3-oxodecanoyl-acp → NADP + (R)-3-Hydroxydecanoyl-[acyl-carrier protein]  (cytosol)

6. (3R)-3-Hydroxybutanoyl-[acyl-carrier protein]:NADP+ oxidoreductase (rxn05339), EC 1.1.1.100, 2.3.1.85, 2.3.1.86
   NADP + (R)-3-Hydroxybutanoyl-[acyl-carrier protein] ⇌ NADPH + H+ + Acetoacetyl-ACP  (cytosol)

7. (3R)-3-Hydroxydodecanoyl-[acyl-carrier-protein]:NADP+ oxidoreductase (rxn05340), EC 1.1.1.100, 2.3.1.85, 2.3.1.86
   NADPH + H+ + 3-oxododecanoyl-acp → NADP + D-3-Hydroxydodecanoyl-[acp]  (cytosol)

8. (3R)-3-Hydroxyoctanoyl-[acyl-carrier-protein]:NADP+ oxidoreductase (rxn05341), EC 1.1.1.100, 2.3.1.85, 2.3.1.86
   NADPH + H+ + 3-oxooctanoyl-acp → NADP + (R)-3-Hydroxyoctanoyl-[acyl-carrier protein]  (cytosol)

9. (3R)-3-Hydroxytetradecanoyl-[acyl-carrier-protein]:NADP+ (rxn05342), EC 1.1.1.100, 2.3.1.85, 2.3.1.86
   NADPH + H+ + 3-oxotetradecanoyl-acp → NADP + HMA  (cytosol)

10. Dodecanoyl-[acyl-carrier-protein] hydrolase (rxn06556), EC 3.1.2.21, 3.1.2.14
   H2O + Dodecanoyl-ACP → H+ + ddca + ACP  (cytosol)

11. 3oxoacyl-acp reductase (c18:0) (rxn07577), EC 1.1.1.100
   NADPH + H+ + 3-Oxostearoyl-[acp] → NADP + 3-Hydroxystearoyl-[acp]  (cytosol)

12. fatty-acyl-ACP hydrolase (rxn08433), EC 3.1.2.14, 3.1.2.-
   H2O + Decanoyl-ACP → H+ + Decanoate + ACP  (cytosol)

13. fatty-acyl-ACP hydrolase (rxn08438), EC 3.1.2.14, 3.1.2.-
   H2O + Octanoyl-ACP → H+ + octanoate + ACP  (cytosol)